Lipoprotein biosynthesis (signal peptide cleavage) in Halomonas heilongjiangensis

Class: Protein modification. Proteins placed by automatic annotation (unreviewed entries).

Other members. Genes: lspA (C1H66_04430, A0A2N7TRT0)
